MapMan bin: Phytohormone action > gibberellin > modification and degradation > SAM-dependent carboxyl methyltransferase (GAMT)
Species: Zostera marina
Database: MapMan bin assignment (PLAZA 5.0)
Identifier: 11.6.3.2
Parent bin: Phytohormone action > gibberellin > modification and degradation

Genes assigned to this bin (2):
- Zosma05g23720
- Zosma02g18170
